Organism: Nitrobacter hamburgensis X14, genome GCF_000013885.1 (Alphaproteobacteria); 8 of 10 orthologous groups of one pathway present.

- ThrA, Homoserine dehydrogenase (COG0460; EC 1.1.1.3): NHAM_RS11765 (WP_011510777.1, 440 aa)
  (1) L-homoserine + NAD(+) = L-aspartate 4-semialdehyde + NADH + H(+). (2) L-homoserine + NADP(+) = L-aspartate 4-semialdehyde + NADPH + H(+)
- MetC, Cystathionine gamma-synthase (COG0626; EC 2.5.1.48): NHAM_RS01110 (WP_041357535.1, 397 aa), NHAM_RS03550 (WP_041358679.1, 394 aa), NHAM_RS10545 (WP_011510548.1, 398 aa)
  O-succinyl-L-homoserine + L-cysteine = L,L-cystathionine + succinate + H(+)
- MET2, Homoserine O-acetyltransferase (COG2021; EC 2.3.1.31): NHAM_RS03515 (WP_011509268.1, 399 aa)
  L-homoserine + acetyl-CoA = O-acetyl-L-homoserine + CoA
- MET17, O-acetylhomoserine sulfhydrylase (COG2873; EC 2.5.1.49): NHAM_RS12545 (WP_011510918.1, 425 aa)
  O-acetyl-L-homoserine + methanethiol = L-methionine + acetate + H(+)
- MetE, Methionine synthase II (cobalamin-independent) (COG0620; EC 2.1.1.14): NHAM_RS18780 (WP_011512029.1, 778 aa)
  5-methyltetrahydropteroyltri-L-glutamate + L-homocysteine = tetrahydropteroyltri-L-glutamate + L-methionine
- MetH1, Methionine synthase I (cobalamin-dependent), methyltransferase domain (COG0646; EC 2.1.1.13): NHAM_RS01895 (WP_041358612.1, 1288 aa)
  (6S)-5-methyl-5,6,7,8-tetrahydrofolate + L-homocysteine = (6S)-5,6,7,8-tetrahydrofolate + L-methionine
- MetH2, Methionine synthase I, cobalamin-binding domain (COG1410; EC 2.1.1.13): NHAM_RS01895 (WP_041358612.1, 1288 aa)
  (6S)-5-methyl-5,6,7,8-tetrahydrofolate + L-homocysteine = (6S)-5,6,7,8-tetrahydrofolate + L-methionine
- MetK, S-adenosylmethionine synthetase (COG0192; EC 2.5.1.6): NHAM_RS14105 (WP_011511198.1, 398 aa)
  L-methionine + ATP + H2O = S-adenosyl-L-methionine + phosphate + diphosphate
Not found in this genome: MetA (COG1897), MetK2 (COG1812)

Pathway or system: Methionine biosynthesis.
